Glycolysis in Streptomyces phaeolivaceus

Class: Carbohydrate degradation. Proteins placed by automatic annotation (unreviewed entries).

Sub-pathway: D-glyceraldehyde 3-phosphate and glycerone phosphate from D-glucose
Step 2 of 4: glucose-6-phosphate isomerase (EC 5.3.1.9). Genes: pgi (F9278_09810, A0A5P8K0Z6)
  alpha-D-glucose 6-phosphate = beta-D-fructose 6-phosphate [RHEA:11816]
Step 3 of 4: diphosphate--fructose-6-phosphate 1-phosphotransferase (EC 2.7.1.90). Genes: pfp (F9278_10930, A0A5P8K216)
  beta-D-fructose 6-phosphate + diphosphate = beta-D-fructose 1,6-bisphosphate + phosphate + H(+) [RHEA:13613]
Step 3 of 4: 6-phosphofructokinase (EC 2.7.1.11). Genes: pfkA (F9278_05625, A0A5P8JZ09), pfkA (F9278_34155, A0A5P8KBJ1)
  beta-D-fructose 6-phosphate + ATP = beta-D-fructose 1,6-bisphosphate + ADP + H(+) [RHEA:16109]
Step 4 of 4: fructose-bisphosphate aldolase (EC 4.1.2.13). Genes: fbaA (F9278_26550, A0A5P8K7Y6)
  beta-D-fructose 1,6-bisphosphate = D-glyceraldehyde 3-phosphate + dihydroxyacetone phosphate [RHEA:14729]

Sub-pathway: D-glyceraldehyde 3-phosphate from glycerone phosphate
Step 1 of 1: triose-phosphate isomerase (EC 5.3.1.1). Genes: tpiA (F9278_09825, A0A5P8JZM5)
  D-glyceraldehyde 3-phosphate = dihydroxyacetone phosphate [RHEA:18585]

Sub-pathway: pyruvate from D-glyceraldehyde 3-phosphate
Step 2 of 5: phosphoglycerate kinase (EC 2.7.2.3). Genes: pgk (F9278_09830, A0A5P8K0A5)
  (2R)-3-phosphoglycerate + ATP = (2R)-3-phospho-glyceroyl phosphate + ADP [RHEA:14801]
Step 3 of 5: phosphoglycerate mutase (2,3-diphosphoglycerate-dependent) (EC 5.4.2.11); phosphoglycerate mutase (2,3-diphosphoglycerate-independent) (EC 5.4.2.12). Genes: gpmA (F9278_21700, A0A5P8K524)
  (2R)-2-phosphoglycerate = (2R)-3-phosphoglycerate [RHEA:15901]
Step 4 of 5: phosphopyruvate hydratase (EC 4.2.1.11). Genes: eno (F9278_18970, A0A5P8KI06)
  (2R)-2-phosphoglycerate = phosphoenolpyruvate + H2O [RHEA:10164]
Step 5 of 5: pyruvate kinase (EC 2.7.1.40). Genes: pyk (F9278_10290, A0A5P8K1J8), pyk (F9278_34140, A0A5P8KCP0)
  pyruvate + ATP = phosphoenolpyruvate + ADP + H(+) [RHEA:18157]
